# Smco2
Organism: Mus musculus (translated from human by orthology)
Identifier: Q9DA21
Protein name: Single-pass membrane and coiled-coil domain-containing protein 2

Regulation collected from pathway and interaction resources:
1. Ar (Androgen receptor) regulates transcription of Smco2 [HTRIdb; PMID 20610535]
2. Foxp3 (Forkhead box protein P3) regulates transcription of Smco2 [HTRIdb; PMID 20554955]